AGORA2 Parabacteroides distasonis ERR2230146: Methionine and cysteine metabolism
Organism: Parabacteroides distasonis ERR2230146
14 reactions and 16 genes.
Reactions are grouped by the subsystem they have in other AGORA2 strains.

reaction | equation | compartment | EC | gene rule | PMID
Adenosylhomocysteinase | S-Adenosyl-L-homocysteine + Water <-> Adenosine + L-homocysteine | cytoplasm | 3.3.1.1 | ERR2230146.contigs.RAST.CDS.4517 | -
O-Acetyl-L-homoserine acetate-lyase | O-Acetyl-L-homoserine + Reduced thioredoxin + thiosulfate(2-) <-> Acetate + proton + L-homocysteine + Sulfite + Oxidized thioredoxin | cytoplasm | 2.5.1.49 | ERR2230146.contigs.RAST.CDS.4091 or ERR2230146.contigs.RAST.CDS.3790 | -
cysteine synthase (Thiosulfate) | O-Acetyl-L-serine + Reduced thioredoxin + thiosulfate(2-) <-> Acetate + L-cysteine + proton + Sulfite + Oxidized thioredoxin | cytoplasm | 2.5.1.47 | ERR2230146.contigs.RAST.CDS.2624 or ERR2230146.contigs.RAST.CDS.132 | -
Cysteine Desulfhydrase | L-cysteine + Water -> Hydrogen sulfide + Ammonium + Pyruvate | cytoplasm | 4.4.1.1 | ERR2230146.contigs.RAST.CDS.3993 or ERR2230146.contigs.RAST.CDS.2638 | -
O-acetylhomoserine (thiol)-lyase | O-Acetyl-L-homoserine + Hydrogen sulfide -> Acetate + proton + L-homocysteine | cytoplasm | 2.5.1.49 | ERR2230146.contigs.RAST.CDS.4091 or ERR2230146.contigs.RAST.CDS.3790 | -
5-MethyltetrahydrofolateL-homocysteine S-methyltransferase | 5-Methyltetrahydrofolate + L-homocysteine <-> proton + L-methionine + 5,6,7,8-Tetrahydrofolate | cytoplasm | 2.1.1.13 | ERR2230146.contigs.RAST.CDS.1367 | -
Methionine Adenosyltransferase | ATP + Water + L-methionine -> S-Adenosyl-L-methionine + hydrogenphosphate + Diphosphate | cytoplasm | 2.5.1.6 | ERR2230146.contigs.RAST.CDS.3077 | -
L-methionine-S-oxide reductase, reversible | L-Methionine Sulfoxide + Reduced thioredoxin <-> Water + L-methionine + Oxidized thioredoxin | cytoplasm | 1.8.4.13, 1.8.4.14 | ERR2230146.contigs.RAST.CDS.3954 | -
cysteine synthase | O-Acetyl-L-serine + Hydrogen sulfide -> Acetate + L-cysteine + proton | cytoplasm | 2.5.1.47 | ERR2230146.contigs.RAST.CDS.132 or ERR2230146.contigs.RAST.CDS.2624 | -
O-succinylhomoserine lyase (H2S), irreversible | Hydrogen sulfide + O-Succinyl-L-homoserine -> proton + L-homocysteine + Succinate | cytoplasm | 4.2.99.9 | ERR2230146.contigs.RAST.CDS.3790 or ERR2230146.contigs.RAST.CDS.4091 | -
cystathionine b-lyase | L-cystathionine + Water -> L-homocysteine + Ammonium + Pyruvate | cytoplasm | 4.4.1.8 | ERR2230146.contigs.RAST.CDS.3993 or ERR2230146.contigs.RAST.CDS.2638 | -
homoserine O-succinyltransferase | L-homoserine + Succinyl-CoA -> Coenzyme A + O-Succinyl-L-homoserine | cytoplasm | 2.3.1.46 | ERR2230146.contigs.RAST.CDS.3214 | -
Serine acetyltransferase (EC 2.3.1.30) | Acetyl-CoA + L-serine -> O-Acetyl-L-serine + Coenzyme A | cytoplasm | 2.3.1.30 | ERR2230146.contigs.RAST.CDS.2241 or ERR2230146.contigs.RAST.CDS.133 or ERR2230146.contigs.RAST.CDS.4597 or ERR2230146.contigs.RAST.CDS.1629 | -
L-Serine Ammonia-Lyase Ec:4.3.1.17 | L-serine -> Ammonium + Pyruvate | cytoplasm | 4.3.1.17 | ERR2230146.contigs.RAST.CDS.1561 and ERR2230146.contigs.RAST.CDS.1561 | -

Genes: ERR2230146.contigs.RAST.CDS.4517, ERR2230146.contigs.RAST.CDS.4091, ERR2230146.contigs.RAST.CDS.3790, ERR2230146.contigs.RAST.CDS.3993, ERR2230146.contigs.RAST.CDS.2638, ERR2230146.contigs.RAST.CDS.132, ERR2230146.contigs.RAST.CDS.2624, ERR2230146.contigs.RAST.CDS.3214, ERR2230146.contigs.RAST.CDS.3077, ERR2230146.contigs.RAST.CDS.3954, ERR2230146.contigs.RAST.CDS.1367, ERR2230146.contigs.RAST.CDS.2241, ERR2230146.contigs.RAST.CDS.133, ERR2230146.contigs.RAST.CDS.4597, ERR2230146.contigs.RAST.CDS.1629, ERR2230146.contigs.RAST.CDS.1561